Organism: Saccharum spontaneum
Source: MapMan bin assignment (PLAZA 5.0)

Polar (44):
Sspon.06G0020000-1B, Sspon.08G0019170-1B, Sspon.02G0010870-1A, Sspon.03G0000510-1A, Sspon.08G0014070-1A, Sspon.08G0019170-2C, Sspon.01G0024090-2B, Sspon.01G0024090-1P, Sspon.06G0007980-1A, Sspon.02G0045200-1B, Sspon.02G0010870-2B, Sspon.04G0031360-2D, Sspon.03G0030270-3D, Sspon.05G0020310-3C, Sspon.04G0003600-1P, Sspon.04G0031360-1C, Sspon.02G0010870-1P, Sspon.04G0003600-2P, Sspon.08G0019170-3D, Sspon.08G0014070-2B, Sspon.06G0007860-1A, Sspon.04G0003600-3C, Sspon.04G0003600-2B, Sspon.03G0030270-1B, Sspon.04G0003600-4D,
Sspon.02G0010870-4D, Sspon.03G0010360-1A, Sspon.03G0036430-1B, Sspon.02G0045200-2C, Sspon.06G0007980-2B, Sspon.03G0010360-3C, Sspon.01G0024090-4D, Sspon.03G0040440-1C, Sspon.01G0022590-3D, Sspon.05G0020310-4D, Sspon.04G0003600-1A, Sspon.08G0014070-3D, Sspon.03G0010360-2B, Sspon.03G0000510-2B, Sspon.06G0020000-2D, Sspon.02G0010870-3C, Sspon.05G0020310-2B, Sspon.05G0020310-1A, Sspon.03G0030270-2C

Efflux transporter (13):
Sspon.02G0008260-1A, Sspon.01G0001780-4D, Sspon.03G0003950-1P, Sspon.02G0011550-1A, Sspon.02G0011580-2B, Sspon.02G0008260-2B, Sspon.02G0011610-2B, Sspon.01G0050600-1C, Sspon.03G0003950-2C, Sspon.02G0011550-3C, Sspon.02G0011610-1A, Sspon.02G0011550-2B, Sspon.02G0011610-3C

Efflux transporter (3):
Sspon.05G0009980-1A, Sspon.05G0009980-1P, Sspon.05G0022390-2D

MapMan bin: Phytohormone action > auxin > transport
Identifier: 11.2.4
Parent bin: Phytohormone action > auxin
Child terms with annotated genes: Phytohormone action > auxin > transport > polar auxin transport (44); Phytohormone action > auxin > transport > auxin efflux transporter (PILS) (13); Phytohormone action > auxin > transport > auxin efflux transporter (ABCB19) (3)
